Synthesis of bile acids and bile salts via 24-hydroxycholesterol

Organism: Saccharomyces cerevisiae
Source: Reactome R-SCE-193775; GO: bile acid biosynthetic process (GO:0006699)

Inferred computationally, by protein orthology, from the curated human pathway; names of forms and residue numbers follow that pathway's proteins.

References, PMID: 11969205, 9717719, 12543708

Parent pathway: Synthesis of bile acids and bile salts

Steps in order:

1. 4-cholesten-7alpha,12alpha,24(S)-triol-3-one is reduced to 5beta-cholestan-7alpha,12alpha,24(S)-triol-3-one
Reaction: H+ [cytosol] + NADPH [cytosol] + 4CHOL7a,12a,24(S)TONE [endoplasmic reticulum membrane] => NADP+ [cytosol] + 5beta-cholestan-7alpha,12alpha,24(S)-triol-3-one [cytosol]
Catalyst: Homologues of AKR1D1 [cytosol], alcohol dehydrogenase (NADP+) activity (EC 1.1.1.2)
Where:
  4CHOL7a,12a,24(S)TONE = (24S)-7alpha,12alpha,24-trihydroxycholest-4-en-3-one
  5beta-cholestan-7alpha,12alpha,24(S)-triol-3-one = (24S)-7alpha,12alpha,24-trihydroxy-5beta-cholestan-3-one
  Homologues of AKR1D1 = any of AKR1D1 (GCY1), AKR1D1 (ARA1), AKR1D1 (YJR096W), AKR1D1 (YDL124W), AKR1D1 (YPR1)
References, PMID: 7508385, 12543708
Followed by: step 2

2. 5Beta-cholestan-7alpha,12alpha,24(S)-triol-3-one is reduced to 5beta-cholestan-3alpha,7alpha,12alpha,24(S)-tetrol
Reaction: H+ + NADPH + 5beta-cholestan-7alpha,12alpha,24(S)-triol-3-one => 5beta-cholestan-3alpha,7alpha,12alpha,24(S)-tetrol + NADP+
Location: cytosol
Catalyst: Homologues of AKR1C4, alcohol dehydrogenase (NADP+) activity (EC 1.1.1.2)
Where:
  5beta-cholestan-3alpha,7alpha,12alpha,24(S)-tetrol = (24S)-5beta-cholestane-3alpha,7alpha,12alpha,24-tetrol
  Homologues of AKR1C4 = any of AKR1C4 (GCY1), AKR1C4 (ARA1), AKR1C4 (YJR096W), AKR1C4 (YDL124W), AKR1C4 (YPR1)
References, PMID: 11158055, 12543708

3. 4-cholesten-7alpha,24(S)-diol-3-one is reduced to 5beta-cholestan-7alpha,24(S)-diol-3-one
Reaction: H+ [cytosol] + 4CHOL7a,24(S)DONE [endoplasmic reticulum membrane] + NADPH [cytosol] => NADP+ [cytosol] + 5beta-cholestan-7alpha,24(S)-diol-3-one [cytosol]
Catalyst: Homologues of AKR1D1 [cytosol], alcohol dehydrogenase (NADP+) activity (EC 1.1.1.2)
Where:
  4CHOL7a,24(S)DONE = (24S)-7alpha,24-dihydroxycholest-4-en-3-one
  5beta-cholestan-7alpha,24(S)-diol-3-one = (24S)-7alpha,24-dihydroxy-5beta-cholestan-3-one
References, PMID: 7508385, 12543708
Followed by: step 4

4. 5beta-cholestan-7alpha,24(S)-diol-3-one is reduced to 5beta-cholestan-3alpha,7alpha,24(S)-triol
Reaction: H+ + 5beta-cholestan-7alpha,24(S)-diol-3-one + NADPH => NADP+ + 5beta-cholestan-3alpha,7alpha,24(S)-triol
Location: cytosol
Catalyst: Homologues of AKR1C4, alcohol dehydrogenase (NADP+) activity (EC 1.1.1.2)
Where:
  5beta-cholestan-3alpha,7alpha,24(S)-triol = (24S)-5beta-cholestane-3alpha,7alpha,24-triol
References, PMID: 11158055, 12543708

Members (5): ARA1, GCY1, YDL124W, YJR096W, YPR1